A KEGG organism pathway
Organism: Schistosoma mansoni (Eukaryotes > Animals > other Protostomes > Flatworms)
Derived from the reference map by orthology, which does not show that the pathway is active here.

## Reaction sequence 1
Step 1: UMP <=> UDP. ATP + UMP <=> ADP + UDP (R00158, EC 2.7.4.14). Catalysed by UMP-CMP kinase: Smp_043620.
Step 2: UDP <=> UTP. ATP + UDP <=> ADP + UTP (R00156, EC 2.7.4.6). Catalysed by nucleoside-diphosphate kinase: Smp_153530, Smp_081790, Smp_092750.
Step 3: UTP => CTP. ATP + UTP + Ammonia <=> ADP + Orthophosphate + CTP (R00571, EC 6.3.4.2). Catalysed by CTP synthase: Smp_134650. Alternatively: ATP + UTP + L-Glutamine + H2O <=> ADP + Orthophosphate + CTP + L-Glutamate (R00573, EC 6.3.4.2). Catalysed by CTP synthase: Smp_134650.
Step 4: CTP <=> CDP. ATP + CDP <=> ADP + CTP (R00570, EC 2.7.4.6). Catalysed by nucleoside-diphosphate kinase: Smp_153530, Smp_081790, Smp_092750.

## Reaction sequence 2
Step 1: ADP => dADP. dADP + Thioredoxin disulfide + H2O <=> Thioredoxin + ADP (R02017, EC 1.17.4.1). Catalysed by ribonucleoside-diphosphate reductase subunit M1: Smp_009030; ribonucleoside-diphosphate reductase subunit M2: Smp_055890.
Step 2: dADP => dATP. ATP + dADP <=> ADP + dATP (R01137, EC 2.7.4.6). Catalysed by nucleoside-diphosphate kinase: Smp_153530, Smp_081790, Smp_092750.
Step 3: New starting compound: GDP => dGDP. dGDP + Thioredoxin disulfide + H2O <=> GDP + Thioredoxin (R02019, EC 1.17.4.1). Catalysed by ribonucleoside-diphosphate reductase subunit M1: Smp_009030; ribonucleoside-diphosphate reductase subunit M2: Smp_055890.
Step 4: dGDP => dGTP. ATP + dGDP <=> ADP + dGTP (R01857, EC 2.7.4.6). Catalysed by nucleoside-diphosphate kinase: Smp_153530, Smp_081790, Smp_092750.
Step 5: New starting compound: CDP => dCDP. dCDP + Thioredoxin disulfide + H2O <=> Thioredoxin + CDP (R02024, EC 1.17.4.1). Catalysed by ribonucleoside-diphosphate reductase subunit M1: Smp_009030; ribonucleoside-diphosphate reductase subunit M2: Smp_055890.
Step 6: dCDP <=> dCTP. ATP + dCDP <=> ADP + dCTP (R02326, EC 2.7.4.6). Catalysed by nucleoside-diphosphate kinase: Smp_153530, Smp_081790, Smp_092750.
Step 7: New starting compound: UDP => dUDP. dUDP + Thioredoxin disulfide + H2O <=> Thioredoxin + UDP (R02018, EC 1.17.4.1). Catalysed by ribonucleoside-diphosphate reductase subunit M1: Smp_009030; ribonucleoside-diphosphate reductase subunit M2: Smp_055890.
Step 8: dUDP <=> dUTP. ATP + dUDP <=> ADP + dUTP (R02331, EC 2.7.4.6). Catalysed by nucleoside-diphosphate kinase: Smp_153530, Smp_081790, Smp_092750.

## Reaction sequence 3
Step 1: L-Glutamine => Carbamoyl phosphate. 2 ATP + L-Glutamine + HCO3- + H2O <=> 2 ADP + Orthophosphate + L-Glutamate + Carbamoyl phosphate (R00575, EC 6.3.5.5). Catalysed by carbamoyl-phosphate synthase / aspartate carbamoyltransferase / dihydroorotase: Smp_186670.
Step 2: Carbamoyl phosphate => N-Carbamoyl-L-aspartate. Carbamoyl phosphate + L-Aspartate <=> Orthophosphate + N-Carbamoyl-L-aspartate (R01397, EC 2.1.3.2). Catalysed by carbamoyl-phosphate synthase / aspartate carbamoyltransferase / dihydroorotase: Smp_186670.
Step 3: N-Carbamoyl-L-aspartate <=> (S)-Dihydroorotate. (S)-Dihydroorotate + H2O <=> N-Carbamoyl-L-aspartate (R01993, EC 3.5.2.3). Catalysed by carbamoyl-phosphate synthase / aspartate carbamoyltransferase / dihydroorotase: Smp_186670.
Step 4: (S)-Dihydroorotate <=> Orotate. (S)-Dihydroorotate + Quinone <=> Orotate + Hydroquinone (R01868, EC 1.3.5.2). Catalysed by dihydroorotate dehydrogenase: Smp_078730.
Step 5: Orotate + 5-Phospho-alpha-D-ribose 1-diphosphate <=> Orotidine 5'-phosphate. Orotidine 5'-phosphate + Diphosphate <=> Orotate + 5-Phospho-alpha-D-ribose 1-diphosphate (R01870, EC 2.4.2.10). Catalysed by uridine monophosphate synthetase: Smp_050540.
Step 6: Orotidine 5'-phosphate => UMP. Orotidine 5'-phosphate <=> UMP + CO2 (R00965, EC 4.1.1.23). Catalysed by uridine monophosphate synthetase: Smp_050540.

## Reaction sequence 4 (genes listed for only part of it)
Step 1: UDP => dUDP. Reaction R02018 (Smp_009030, Smp_055890), as in step 7 of reaction sequence 2.
Step 2: dUDP <=> dUTP. Reaction R02331 (Smp_153530, Smp_081790, Smp_092750), as in step 8 of reaction sequence 2.
Step 3: dUTP => dUMP. dUTP + H2O <=> dUMP + Diphosphate (R02100, EC 3.6.1.23). Catalysed by dUTP diphosphatase: Smp_079240.
Step 4: dUMP => dTMP. Reaction R02101 or R06613. No gene is listed for this step.
Step 5: dTMP => dTDP. ATP + dTMP <=> ADP + dTDP (R02094, EC 2.7.4.9). Catalysed by dTMP kinase: Smp_032810, Smp_001360.
Step 6: dTDP <=> dTTP. ATP + dTDP <=> ADP + dTTP (R02093, EC 2.7.4.6). Catalysed by nucleoside-diphosphate kinase: Smp_153530, Smp_081790, Smp_092750.

## Further reactions
* UMP => Uridine. UMP + H2O <=> Uridine + Orthophosphate (R00963, EC 3.1.3.5). Catalysed by 5'-nucleotidase: Smp_147840, Smp_194100, Smp_060620.
* Uridine => UMP. ATP + Uridine <=> ADP + UMP (R00964, EC 2.7.1.48). Catalysed by uridine kinase: Smp_062260.1, Smp_207070.
* Uridine => UMP. UTP + Uridine <=> UDP + UMP (R00967). Catalysed by uridine kinase: Smp_062260.1, Smp_207070.
* Uridine => UMP. GTP + Uridine <=> GDP + UMP (R00968, EC 2.7.1.48). Catalysed by uridine kinase: Smp_062260.1, Smp_207070.
* Uridine => UMP. ITP + Uridine <=> IDP + UMP (R00970). Catalysed by uridine kinase: Smp_062260.1, Smp_207070.
* Uridine <=> Uracil. Uridine + Orthophosphate <=> Uracil + alpha-D-Ribose 1-phosphate (R01876, EC 2.4.2.3). Catalysed by uridine phosphorylase: Smp_082420, Smp_082430.
* Uridine => UMP. dGTP + Uridine <=> dGDP + UMP (R01880). Catalysed by uridine kinase: Smp_062260.1, Smp_207070.
* Uridine => UMP. dTTP + Uridine <=> dTDP + UMP (R02097). Catalysed by uridine kinase: Smp_062260.1, Smp_207070.
* Uridine => UMP. dCTP + Uridine <=> dCDP + UMP (R02327). Catalysed by uridine kinase: Smp_062260.1, Smp_207070.
* Uridine => UMP. dUTP + Uridine <=> dUDP + UMP (R02332). Catalysed by uridine kinase: Smp_062260.1, Smp_207070.
* UDP => UMP. UDP + H2O <=> UMP + Orthophosphate (R00155, EC 3.6.1.5, 3.6.1.6). Catalysed by apyrase: Smp_042020.1; ectonucleoside triphosphate diphosphohydrolase 5/6: Smp_081450; ectonucleoside triphosphate diphosphohydrolase 4: Smp_166520.
* dUMP => dUDP. ATP + dUMP <=> ADP + dUDP (R02098, EC 2.7.4.9). Catalysed by dTMP kinase: Smp_032810, Smp_001360.
* dUMP => Deoxyuridine. dUMP + H2O <=> Deoxyuridine + Orthophosphate (R02102, EC 3.1.3.5). Catalysed by 5'-nucleotidase: Smp_147840, Smp_194100, Smp_060620.
* Deoxyuridine => dUMP. ATP + Deoxyuridine <=> ADP + dUMP (R02099, EC 2.7.1.21). Catalysed by thymidine kinase: Smp_141540.
* Deoxyuridine <=> Uracil. Deoxyuridine + Orthophosphate <=> Uracil + 2-Deoxy-D-ribose 1-phosphate (R02484, EC 2.4.2.3). Catalysed by uridine phosphorylase: Smp_082420, Smp_082430.
* dTMP => Thymidine. dTMP + H2O <=> Thymidine + Orthophosphate (R01569, EC 3.1.3.5). Catalysed by 5'-nucleotidase: Smp_147840, Smp_194100, Smp_060620.
* Thymidine => dTMP. ATP + Thymidine <=> ADP + dTMP (R01567, EC 2.7.1.21). Catalysed by thymidine kinase: Smp_141540.
* dTDP => dTMP. dTDP + H2O <=> dTMP + Orthophosphate (R02092, EC 3.6.1.5). Catalysed by apyrase: Smp_042020.1.
* dTTP => dTDP. dTTP + H2O <=> dTDP + Orthophosphate (R02095, EC 3.6.1.5). Catalysed by apyrase: Smp_042020.1.
* UTP => UDP. UTP + H2O <=> UDP + Orthophosphate (R00159, EC 3.6.1.5). Catalysed by apyrase: Smp_042020.1.
* Cytidine => CMP. ATP + Cytidine <=> ADP + CMP (R00513, EC 2.7.1.48). Catalysed by uridine kinase: Smp_062260.1, Smp_207070.
* CMP => Cytidine. CMP + H2O <=> Cytidine + Orthophosphate (R00511, EC 3.1.3.5, 3.1.3.91). Catalysed by 5'-nucleotidase: Smp_147840, Smp_194100, Smp_060620; 7-methylguanosine nucleotidase: Smp_097180.
* Cytidine => CMP. UTP + Cytidine <=> UDP + CMP (R00516). Catalysed by uridine kinase: Smp_062260.1, Smp_207070.
* CMP <=> CDP. ATP + CMP <=> ADP + CDP (R00512, EC 2.7.4.14). Catalysed by UMP-CMP kinase: Smp_043620.
* CDP => CMP. CDP + H2O <=> CMP + Orthophosphate (R00514, EC 3.6.1.5). Catalysed by apyrase: Smp_042020.1.
* dCMP => dUMP. dCMP + H2O <=> dUMP + Ammonia (R01663, EC 3.5.4.12). Catalysed by dCMP deaminase: Smp_009530.
* dCMP => Deoxycytidine. dCMP + H2O <=> Deoxycytidine + Orthophosphate (R01664, EC 3.1.3.5). Catalysed by 5'-nucleotidase: Smp_147840, Smp_194100, Smp_060620.
* dCMP <=> dCDP. ATP + dCMP <=> ADP + dCDP (R01665, EC 2.7.4.14). Catalysed by UMP-CMP kinase: Smp_043620.
* 2'-Deoxy-5-hydroxymethylcytidine-5'-diphosphate => 2'-Deoxy-5-hydroxymethylcytidine-5'-triphosphate. 2'-Deoxy-5-hydroxymethylcytidine-5'-diphosphate + ATP <=> 2'-Deoxy-5-hydroxymethylcytidine-5'-triphosphate + ADP (R00139, EC 2.7.4.6). Catalysed by nucleoside-diphosphate kinase: Smp_153530, Smp_081790, Smp_092750.
* Cytidine => CMP. GTP + Cytidine <=> GDP + CMP (R00517, EC 2.7.1.48). Catalysed by uridine kinase: Smp_062260.1, Smp_207070.
* Cytidine => CMP. dATP + Cytidine <=> dADP + CMP (R01548). Catalysed by uridine kinase: Smp_062260.1, Smp_207070.
* Cytidine => CMP. dGTP + Cytidine <=> dGDP + CMP (R02091). Catalysed by uridine kinase: Smp_062260.1, Smp_207070.
* Cytidine => CMP. dCTP + Cytidine <=> dCDP + CMP (R02371). Catalysed by uridine kinase: Smp_062260.1, Smp_207070.
* Cytidine => CMP. dUTP + Cytidine <=> dUDP + CMP (R02372). Catalysed by uridine kinase: Smp_062260.1, Smp_207070.
* CTP => CDP. CTP + H2O <=> CDP + Orthophosphate (R00569, EC 3.6.1.5). Catalysed by apyrase: Smp_042020.1.

## Compounds on the reference map, across all species
UDP; DNA; RNA; CMP; CTP; L-Glutamine; UTP; Urea; beta-Alanine; UMP; Uracil; CDP; 5-Phospho-alpha-D-ribose 1-diphosphate; Carbamoyl phosphate; Thymine; Thymidine; 3-Oxopropanoate; dCMP; Orotate; Uridine; (S)-Dihydroorotate; dTDP; dTMP; dUMP; Cytosine; Malonate; 5,6-Dihydrouracil; N-Carbamoyl-L-aspartate; dCTP; dTTP; dUTP; Cytidine; Deoxyuridine; 2-Deoxy-D-ribose 1-phosphate; dCDP; Barbiturate; Deoxycytidine; 3-Hydroxypropanoate; Orotidine 5'-phosphate; Pseudouridine 5'-phosphate; (R)-3-Amino-2-methylpropanoate; dUDP; 3'-UMP; Carbamate; Pseudouridine; Methylmalonate; 2',3'-Cyclic CMP; 2',3'-Cyclic UMP; 5-Methylcytosine; 3-Ureidopropionate; 5-Hydroxymethyldeoxycytidylate; 5-Methylbarbiturate; 3'-CMP; P1,P4-Bis(5'-uridyl) tetraphosphate; 2'-Deoxy-5-hydroxymethylcytidine-5'-diphosphate; 2'-Deoxy-5-hydroxymethylcytidine-5'-triphosphate; 3-Oxo-3-ureidopropanoate; (Z)-3-Ureidoacrylate peracid; (Z)-3-Peroxyaminoacrylate; Aminoacrylate; Ureidoacrylate; 3-Oxo-3-ureidoisobutyrate; (R)-5,6-Dihydrothymine; (R)-3-Ureidoisobutyrate

This pathway is Pyrimidine metabolism - Schistosoma mansoni.
KEGG pathway smm00240
Class: Metabolism > Nucleotide metabolism

## Modules complete in this genome
* Pyrimidine ribonucleotide biosynthesis, UMP => UDP/UTP,CDP/CTP (M00052)
* Deoxyribonucleotide biosynthesis, ADP/GDP/CDP/UDP => dATP/dGTP/dCTP/dUTP (M00053)

## Related pathways
* Pentose phosphate pathway; Arginine biosynthesis; Alanine, aspartate and glutamate metabolism; Valine, leucine and isoleucine degradation
